Molybdopterin biosynthesis in Mycobacterium tuberculosis H37Rv

Genome GCF_000195955.2 (Actinomycetota); 10 of 12 orthologous groups present.

- ModA, ABC-type molybdate transport system, periplasmic component (COG0725): Rv1857 (NP_216373.1, 261 aa)
- ModB, ABC-type molybdate transport system, permease component (COG4149): Rv1858 (NP_216374.1, 264 aa)
- MoaA, GTP 3',8-cyclase MoaA (COG2896; EC 4.1.99.22): Rv0869c (NP_215384.1, 360 aa), Rv3109 (YP_177925.1, 359 aa)
- MoaC, Molybdenum cofactor biosynthesis enzyme MoaC (COG0315; EC 4.6.1.17): Rv0864 (NP_215379.1, 167 aa), Rv3111 (YP_177927.1, 170 aa), Rv3324c (NP_217841.3, 177 aa)
- MoaE, Molybdopterin synthase catalytic subunit MoaE (COG0314; EC 2.8.1.12): Rv0866 (NP_215381.1, 141 aa), Rv3119 (YP_177931.1, 147 aa), Rv3323c (YP_177959.1, 221 aa)
- MoaD, Molybdopterin synthase sulfur carrier subunit MoaD (COG1977; EC 2.8.1.12): Rv0868c (NP_215383.1, 92 aa), Rv1335 (NP_215851.1, 93 aa), Rv3112 (YP_177928.1, 83 aa), Rv3323c (YP_177959.1, 221 aa)
- MobA, Molybdopterin-guanine dinucleotide biosynthesis protein A (COG0746; EC 2.7.7.77): Rv2453c (NP_216969.1, 201 aa)
- ThiF, Molybdopterin biosynthesis adenylyltransferase (COG0476; EC 2.7.7.80): Rv1355c (NP_215871.1, 715 aa), Rv2338c (NP_216854.1, 318 aa), Rv3116 (YP_177929.1, 389 aa), Rv3206c (YP_177942.1, 392 aa)
- MoeA, Molybdopterin Mo-transferase (COG0303; EC 2.10.1.1): Rv0438c (YP_177725.1, 405 aa), Rv0994 (YP_177776.1, 426 aa)
- MoaB, Molybdopterin adenylyltransferase MoaB/MogA (COG0521; EC 2.7.7.75): Rv0865 (NP_215380.1, 160 aa), Rv0984 (NP_215499.1, 181 aa)
Not found in this genome: ModC (COG4148), MobB (COG1763)
